Organism: Canis familiaris

Inferred computationally, by protein orthology, from the curated human pathway; names of forms and residue numbers follow that pathway's proteins.

Steps:

Step 1: TFAP2C homodimer binds MYC and KDM5B
Reaction: TFAP2C homodimer + MYC + KDM5B -> TFAP2C homodimer:MYC:KDM5B
Location: nucleoplasm
Where:
  TFAP2C homodimer = complex of 2 TFAP2C
  TFAP2C homodimer:MYC:KDM5B = complex of MYC, TFAP2C homodimer, KDM5B
PMID: 22371483
Follows, from another pathway: AP-2 (TFAP2) transcription factors form homo- and heterodimers

Members (3): KDM5B, MYC, TFAP2C

Name of the pathway: TFAP2 (AP-2) family regulates transcription of cell cycle factors
Reactome R-CFA-8866911; GO: regulation of transcription by RNA polymerase II (GO:0006357)

Parent pathway: Transcriptional regulation by the AP-2 (TFAP2) family of transcription factors

PMID: 19798054, 8988173, 22371483, 21084835